One subsystem of EMBL GEMs Pseudorhodobacter aquimaris KCTC 23043, a genome-scale metabolic model of Pseudorhodobacter aquimaris KCTC 23043: 5 reactions and 5 genes.
The model file names no subsystems; reactions are grouped by the subsystem or pathway that their identifiers have in BiGG, VMH, KEGG or MetaCyc, so a group may be only a fragment of its pathway.

- ATP + CoA + Hexadecanoate (n-C16:0) => AMP + Palmitoyl-CoA (n-C16:0CoA) + Diphosphate in the cytosol. Fatty acid  CoA ligase  hexadecanoate (EC 6.2.1.3), encoded by WP_050527547.1 or WP_050527691.1 or WP_083444886.1 or WP_083445016.1 or WP_083445058.1.
- ATP + CoA + Hexadecenoate (n-C16:1) => AMP + Hexadecenoyl-CoA (n-C16:1CoA) + Diphosphate in the cytosol. Fatty acid  CoA ligase  hexadecenoate, encoded by WP_050527691.1 or WP_083444886.1 or WP_083445016.1 or WP_083445058.1.
- ATP + CoA + Octadecanoate (n-C18:0) => AMP + Diphosphate + Stearoyl-CoA (n-C18:0CoA) in the cytosol. Fatty acid  CoA ligase  octadecanoate (EC 6.2.1.3), encoded by WP_083445016.1.
- ATP + CoA + Octadecenoate (n-C18:1) => AMP + Octadecenoyl-CoA (n-C18:1CoA) + Diphosphate in the cytosol. Fatty acid  CoA ligase  octadecenoate, encoded by WP_050527691.1 or WP_083444886.1 or WP_083445016.1 or WP_083445058.1.
- ATP + CoA + Octanoate (n-C8:0) => AMP + Octanoyl-CoA (n-C8:0CoA) + Diphosphate in the cytosol. Fatty-acid--CoA ligase (octanoate) (EC 6.2.1.3), encoded by WP_083445016.1.

Subsystem: Fatty acid activation